Type IVB secretion/DNA transfer system in Desulforapulum autotrophicum HRM2

Genome GCF_000020365.1 (Thermodesulfobacteriota); 1 of 7 orthologous groups present.

- DotG, Type IVB secretion/DNA transfer system protein DotG/IcmE, contains pentapeptide repeats (COG1357): HRM2_RS11615 (WP_015904202.1, 1302 aa)
Not found in this genome: DotC (COG6034), DotD (COG6035), DotE (COG6036), DotF (COG6037), DotH (COG6038), DotN (COG6039)
